Lipid metabolism > lipid degradation > triacylglycerol lipase activities > diacyl-/triacylglycerol lipase activities > lipase (OBL)
Magnolia biondii, MapMan bin assignment (PLAZA 5.0)

Identifier: 5.7.1.2.3
Parent bin: Lipid metabolism > lipid degradation > triacylglycerol lipase activities > diacyl-/triacylglycerol lipase activities

Genes assigned to this bin (5):
MBI03_g13482_MAGBIO, MBI13_g09082_MAGBIO, MBI13_g09083_MAGBIO, MBI13_g09085_MAGBIO, MBI13_g39455_MAGBIO
